D-ribose degradation in Vulcaniibacterium tengchongense

Class: Carbohydrate metabolism. Proteins placed by automatic annotation (unreviewed entries).

Sub-pathway: D-ribose 5-phosphate from beta-D-ribopyranose
Step 2 of 2: ribokinase (EC 2.7.1.15). Genes: rbsK (EDC50_2288, A0A3N4V6R0), rbsK (EDC50_0094, A0A3N4VV53)
  D-ribose + ATP = D-ribose 5-phosphate + ADP + H(+) [RHEA:13697]
